Arginine biosynthesis - Alkalihalobacillus phoenicis
KEGG pathway aphe00220
Organism: Alkalihalobacillus phoenicis (Prokaryotes > Bacteria > Bacilli > Alkalihalobacillus)
Derived from the reference map by orthology, which does not show that the pathway is active here.
Only part of this genome's gene assignments is listed here.
Class: Metabolism > Amino acid metabolism

Reactions:
- N-(L-Arginino)succinate => L-Arginine + Fumarate. N-(L-Arginino)succinate <=> Fumarate + L-Arginine (R01086, EC 4.3.2.1). Catalysed by argininosuccinate lyase: argH (AA0017_02155).
- Ammonia => L-Glutamine. ATP + L-Glutamate + Ammonia <=> ADP + Orthophosphate + L-Glutamine (R00253, EC 6.3.1.2). Catalysed by glutamine synthetase: glnA (AA0017_09960), glnA (AA0017_21205).
- L-Glutamine => Carbamoyl phosphate. 2 ATP + L-Glutamine + HCO3- + H2O <=> 2 ADP + Orthophosphate + L-Glutamate + Carbamoyl phosphate (R00575, EC 6.3.5.5). Catalysed by carbamoyl-phosphate synthase large subunit: carB (AA0017_05200).
- L-Glutamine => Ammonia. L-Glutamine + H2O <=> L-Glutamate + Ammonia (R00256, EC 6.3.5.5). Catalysed by carbamoyl-phosphate synthase large subunit: carB.
